Biosynthesis of various plant secondary metabolites - Labilithrix luteola
KEGG pathway llu00999
Organism: Labilithrix luteola (Prokaryotes > Bacteria > Myxococcota > Labilithrix)
The steps and any description are KEGG's general ones. This genome's genes are matched to them by orthology.
Only part of this genome's gene assignments is listed here.
Class: Metabolism > Biosynthesis of other secondary metabolites

## Reactions
* L-Methionine => S-Adenosyl-L-methionine. Orthophosphate + Diphosphate + S-Adenosyl-L-methionine <=> ATP + L-Methionine + H2O (R00177, EC 2.5.1.6). Catalysed by S-adenosylmethionine synthetase: AKJ09_06131.
* cis-beta-D-Glucosyl-2-hydroxycinnamate => cis-2-Hydroxycinnamate. cis-beta-D-Glucosyl-2-hydroxycinnamate + H2O <=> cis-2-Hydroxycinnamate + D-Glucose (R04998, EC 3.2.1.21). Catalysed by beta-glucosidase: AKJ09_10384.
